Organism: [Clostridium] aminophilum. Proteins placed by automatic annotation (unreviewed entries).

Sub-pathway: dimethylallyl diphosphate from (2E)-4-hydroxy-3-methylbutenyl diphosphate
Step 1 of 1: 4-hydroxy-3-methylbut-2-enyl diphosphate reductase (EC 1.17.7.4). Genes: ispH (SAMN04487771_100436, A0A1I0BFZ0)
  dimethylallyl diphosphate + 2 oxidized [2Fe-2S]-[ferredoxin] + H2O = (2E)-4-hydroxy-3-methylbut-2-enyl diphosphate + 2 reduced [2Fe-2S]-[ferredoxin] + 2 H(+) [RHEA:24825]
  isopentenyl diphosphate + 2 oxidized [2Fe-2S]-[ferredoxin] + H2O = (2E)-4-hydroxy-3-methylbut-2-enyl diphosphate + 2 reduced [2Fe-2S]-[ferredoxin] + 2 H(+) [RHEA:24488]

Pathway: dimethylallyl diphosphate biosynthesis (isoprenoid biosynthesis) in [Clostridium] aminophilum.
